XMP biosynthesis via de novo pathway in Amycolatopsis thermoflava

Class: Purine metabolism. Proteins placed by automatic annotation (unreviewed entries).

Sub-pathway: XMP from IMP
Step 1 of 1: IMP dehydrogenase (EC 1.1.1.205). Genes: guaB (EDD35_2657, A0A3N2GWK6)
  IMP + NAD(+) + H2O = XMP + NADH + H(+) [RHEA:11708]
